Organism: Alkalicoccus urumqiensis. Proteins placed by automatic annotation (unreviewed entries).

Member: preQ1 synthase (EC 1.7.1.13). Genes: queF (C6I21_04705, A0A2P6MK33)
  7-aminomethyl-7-carbaguanine + 2 NADP(+) = 7-cyano-7-carbaguanine + 2 NADPH + 3 H(+) [RHEA:13409]
Member: tRNA-guanosine(34) preQ1 transglycosylase (EC 2.4.2.29). Genes: tgt (C6I21_11175, A0A2P6MFC8)
  7-aminomethyl-7-carbaguanine + guanosine(34) in tRNA = 7-aminomethyl-7-carbaguanosine(34) in tRNA + guanine [RHEA:24104]
Member: S-adenosylmethionine:tRNA ribosyltransferase-isomerase (EC 2.4.99.17). Genes: queA (C6I21_11170, A0A2P6MFE1)
  7-aminomethyl-7-carbaguanosine(34) in tRNA + S-adenosyl-L-methionine = epoxyqueuosine(34) in tRNA + adenine + L-methionine + 2 H(+) [RHEA:32155]

Pathway: tRNA-queuosine biosynthesis (trna modification) in Alkalicoccus urumqiensis.
